EMBL GEMs Nitrosococcus watsonii C 113: Purine and Pyrimidine Biosynthesis
Organism: Nitrosococcus watsonii C 113
20 reactions and 21 genes.
The model file names no subsystems; reactions are grouped by the subsystem or pathway that their identifiers have in BiGG, VMH, KEGG or MetaCyc, so a group may be only a fragment of its pathway.

reaction | equation | compartment | EC | gene rule | PMID
ADSS: Adenylosuccinate synthase | L-Aspartate + GTP + IMP => N6-(1,2-Dicarboxyethyl)-AMP + GDP + 2 H+ + Phosphate | cytosol | 6.3.4.4 | WP_013219605.1 | -
ADSL1r: Adenylsuccinate lyase | N6-(1,2-Dicarboxyethyl)-AMP <=> AMP + Fumarate | cytosol | 4.3.2.2 | WP_041350485.1 | -
ADSL2r: Adenylosuccinate lyase | (S)-2-[5-Amino-1-(5-phospho-D-ribosyl)imidazole-4-carboxamido]succinate <=> 5-Amino-1-(5-Phospho-D-ribosyl)imidazole-4-carboxamide + Fumarate | cytosol | 4.3.2.2 | WP_041350485.1 | -
AICART: Phosphoribosylaminoimidazolecarboxamide formyltransferase | 10-Formyltetrahydrofolate + 5-Amino-1-(5-Phospho-D-ribosyl)imidazole-4-carboxamide <=> 5-Formamido-1-(5-phospho-D-ribosyl)imidazole-4-carboxamide + 5,6,7,8-Tetrahydrofolate | cytosol | 2.1.2.3 | WP_013220910.1 | -
IMPC: IMP cyclohydrolase | H2O + IMP <=> 5-Formamido-1-(5-phospho-D-ribosyl)imidazole-4-carboxamide | cytosol | 3.5.4.10 | WP_013220910.1 | -
GARFT: Phosphoribosylglycinamide formyltransferase | 10-Formyltetrahydrofolate + N1-(5-Phospho-D-ribosyl)glycinamide <=> N2-Formyl-N1-(5-phospho-D-ribosyl)glycinamide + H+ + 5,6,7,8-Tetrahydrofolate | cytosol | 2.1.2.2 | WP_013220784.1 | -
PRFGS: Phosphoribosylformylglycinamidine synthase | ATP + N2-Formyl-N1-(5-phospho-D-ribosyl)glycinamide + L-Glutamine + H2O => ADP + 2-(Formamido)-N1-(5-phospho-D-ribosyl)acetamidine + L-Glutamate + H+ + Phosphate | cytosol | 6.3.5.3 | WP_013220670.1 | -
PRAIS: Phosphoribosylaminoimidazole synthase | ATP + 2-(Formamido)-N1-(5-phospho-D-ribosyl)acetamidine => ADP + 5-amino-1-(5-phospho-D-ribosyl)imidazole + 2 H+ + Phosphate | cytosol | 6.3.3.1 | WP_013220783.1 | -
ASPCT: Aspartate carbamoyltransferase | L-Aspartate + Carbamoyl phosphate => N-Carbamoyl-L-aspartate + H+ + Phosphate | cytosol | 2.1.3.2 | WP_013221230.1 or WP_013221570.1 | -
DHORTS: Dihydroorotase | (S)-Dihydroorotate + H2O <=> N-Carbamoyl-L-aspartate + H+ | cytosol | 3.5.2.3 | WP_013219675.1 or WP_013221571.1 | -
CTPS2: CTP synthase (glutamine) | ATP + L-Glutamine + H2O + UTP => ADP + CTP + L-Glutamate + 2 H+ + Phosphate | cytosol | 6.3.4.2 | WP_013221158.1 | -
DHORD5: Dihydroorotic acid (menaquinone-8) | (S)-Dihydroorotate + Menaquinone 8 => Menaquinol 8 + Orotate | cytosol | - | WP_013219347.1 and WP_013221572.1 | -
ORPT: Orotate phosphoribosyltransferase | Orotidine 5'-phosphate + Diphosphate <=> Orotate + 5-Phospho-alpha-D-ribose 1-diphosphate | cytosol | 2.4.2.10 | WP_013221836.1 | -
GLUPRT: Glutamine phosphoribosyldiphosphate amidotransferase | L-Glutamine + H2O + 5-Phospho-alpha-D-ribose 1-diphosphate => L-Glutamate + Diphosphate + 5-Phospho-beta-D-ribosylamine | cytosol | 2.4.2.14 | WP_013220467.1 | -
PRAGSr: Phosphoribosylglycinamide synthase | ATP + Glycine + 5-Phospho-beta-D-ribosylamine <=> ADP + N1-(5-Phospho-D-ribosyl)glycinamide + H+ + Phosphate | cytosol | 6.3.4.13 | WP_013219342.1 | -
IMPD: IMP dehydrogenase | H2O + IMP + Nicotinamide adenine dinucleotide => H+ + Nicotinamide adenine dinucleotide - reduced + Xanthosine 5'-phosphate | cytosol | 1.1.1.205 | WP_013221348.1 | -
GMPS: GMP synthase | ATP + Ammonium + Xanthosine 5'-phosphate => AMP + GMP + 2 H+ + Diphosphate | cytosol | 6.3.5.2 | WP_013219901.1 | -
GMPS2: GMP synthase | ATP + L-Glutamine + H2O + Xanthosine 5'-phosphate => AMP + L-Glutamate + GMP + 2 H+ + Diphosphate | cytosol | 6.3.5.2 | WP_013219901.1 or WP_013221347.1 | -
OMPDC: Orotidine-5'-phosphate decarboxylase | H+ + Orotidine 5'-phosphate => CO2 + UMP | cytosol | 4.1.1.23 | WP_013221104.1 | -
PRASCSi: Phosphoribosylaminoimidazolesuccinocarboxamide synthase | 5-amino-1-(5-phospho-D-ribosyl)imidazole-4-carboxylate + L-Aspartate + ATP => (S)-2-[5-Amino-1-(5-phospho-D-ribosyl)imidazole-4-carboxamido]succinate + ADP + H+ + Phosphate | cytosol | 6.3.2.6 | WP_013219674.1 | -

Genes: WP_041350485.1, WP_013219605.1, WP_013220910.1, WP_013221230.1, WP_013221570.1, WP_013221158.1, WP_013219347.1, WP_013221572.1, WP_013219675.1, WP_013221571.1, WP_013220784.1, WP_013220467.1, WP_013219901.1, WP_013221347.1, WP_013221348.1, WP_013221104.1, WP_013221836.1, WP_013219342.1, WP_013220783.1, WP_013219674.1, WP_013220670.1